Glycolysis in Glutamicibacter uratoxydans

Class: Carbohydrate degradation. Proteins placed by automatic annotation (unreviewed entries).

Sub-pathway: D-glyceraldehyde 3-phosphate and glycerone phosphate from D-glucose
Step 2 of 4: glucose-6-phosphate isomerase (EC 5.3.1.9). Genes: pgi (AUR04nite_19670, A0A4Y4DS46)
  alpha-D-glucose 6-phosphate = beta-D-fructose 6-phosphate [RHEA:11816]
Step 3 of 4: 6-phosphofructokinase (EC 2.7.1.11). Genes: pfkA (AUR04nite_26610, A0A4Y4DP73)
  beta-D-fructose 6-phosphate + ATP = beta-D-fructose 1,6-bisphosphate + ADP + H(+) [RHEA:16109]
Step 4 of 4: fructose-bisphosphate aldolase (EC 4.1.2.13). Genes: fba (AUR04nite_29580, A0A4Y4DR63)
  beta-D-fructose 1,6-bisphosphate = D-glyceraldehyde 3-phosphate + dihydroxyacetone phosphate [RHEA:14729]

Sub-pathway: D-glyceraldehyde 3-phosphate from glycerone phosphate
Step 1 of 1: triose-phosphate isomerase (EC 5.3.1.1). Genes: tpiA (AUR04nite_19730, A0A4Y4DVL0)
  D-glyceraldehyde 3-phosphate = dihydroxyacetone phosphate [RHEA:18585]

Sub-pathway: pyruvate from D-glyceraldehyde 3-phosphate
Step 2 of 5: phosphoglycerate kinase (EC 2.7.2.3). Genes: pgk (AUR04nite_19740, A0A4Y4DM95)
  (2R)-3-phosphoglycerate + ATP = (2R)-3-phospho-glyceroyl phosphate + ADP [RHEA:14801]
Step 3 of 5: phosphoglycerate mutase (2,3-diphosphoglycerate-dependent) (EC 5.4.2.11); phosphoglycerate mutase (2,3-diphosphoglycerate-independent) (EC 5.4.2.12). Genes: gpm (AUR04nite_33260, A0A4Y4DVB8)
  (2R)-2-phosphoglycerate = (2R)-3-phosphoglycerate [RHEA:15901]
Step 4 of 5: phosphopyruvate hydratase (EC 4.2.1.11). Genes: eno1 (AUR04nite_23350, A0A4Y4DQB0)
  (2R)-2-phosphoglycerate = phosphoenolpyruvate + H2O [RHEA:10164]
Step 5 of 5: pyruvate kinase (EC 2.7.1.40). Genes: AUR04nite_20140 (A0A4Y4DMD1)
  pyruvate + ATP = phosphoenolpyruvate + ADP + H(+) [RHEA:18157]
